Organism: Zostera marina
Source: MapMan bin assignment (PLAZA 5.0)

Genes assigned to this bin (1):
- Zosma06g30000

MapMan bin: Protein homeostasis > proteolysis > serine-type peptidase activities > S8-class protease (subtilisin) families > protease (SBT3)
Identifier: 19.4.2.1.3
Parent bin: Protein homeostasis > proteolysis > serine-type peptidase activities > S8-class protease (subtilisin) families
